Organism: Alteromonas genovensis. Proteins placed by automatic annotation (unreviewed entries).

Sub-pathway: S-methyl-5-thio-alpha-D-ribose 1-phosphate from S-methyl-5'-thioadenosine (hydrolase route)
Step 1 of 2: adenosylhomocysteine nucleosidase (EC 3.2.2.9); methylthioadenosine nucleosidase (EC 3.2.2.16). Genes: mtnN (GTQ48_00510, A0A6N9T9P7)
  S-methyl-5'-thioadenosine + H2O = 5-(methylsulfanyl)-D-ribose + adenine [RHEA:13617]
  5'-deoxyadenosine + H2O = 5-deoxy-D-ribose + adenine [RHEA:29859]
  S-adenosyl-L-homocysteine + H2O = S-(5-deoxy-D-ribos-5-yl)-L-homocysteine + adenine [RHEA:17805]

Pathway: L-methionine biosynthesis via salvage pathway (amino-acid biosynthesis) in Alteromonas genovensis.
